A KEGG organism pathway
Organism: Nocardia iowensis (Prokaryotes > Bacteria > Actinomycetota > Nocardia)
Genes are placed on KEGG's reference pathway by orthology. The organism may not use every step.

[Reaction sequence 1]
1. Acetyl-CoA + Oxaloacetate <=> Citrate. Citrate + CoA <=> Acetyl-CoA + H2O + Oxaloacetate (R00351, EC 2.3.3.1, 2.3.3.5). Catalysed by citrate synthase: KV110_04030, KV110_04045, KV110_30475.
2. Citrate <=> cis-Aconitate. Citrate <=> cis-Aconitate + H2O (R01325, EC 4.2.1.3). Catalysed by aconitate hydratase: KV110_26855.
3. cis-Aconitate <=> Isocitrate. Isocitrate <=> cis-Aconitate + H2O (R01900, EC 4.2.1.3). Catalysed by aconitate hydratase: KV110_26855.
4. Isocitrate => Glyoxylate. Isocitrate <=> Succinate + Glyoxylate (R00479, EC 4.1.3.1). Catalysed by isocitrate/methylisocitrate lyase: aceA (KV110_38370).
5. Acetyl-CoA + Glyoxylate <=> (S)-Malate. (S)-Malate + CoA <=> Acetyl-CoA + H2O + Glyoxylate (R00472, EC 2.3.3.9). Catalysed by malate synthase: KV110_19940.
6. (S)-Malate <=> Oxaloacetate. (S)-Malate + NAD+ <=> Oxaloacetate + NADH + H+ (R00342, EC 1.1.1.37). Catalysed by malate dehydrogenase: KV110_27770.

[Reaction sequence 2]
1. Propanoyl-CoA => (S)-Methylmalonyl-CoA. ATP + Propanoyl-CoA + HCO3- <=> ADP + Orthophosphate + (S)-Methylmalonyl-CoA (R01859, EC 6.4.1.3). Catalysed by acetyl-CoA/propionyl-CoA/long-chain acyl-CoA carboxylase, biotin carboxylase, biotin carboxyl carrier protein: KV110_06350; acetyl-CoA/propionyl-CoA carboxylase carboxyl transferase subunit: KV110_10940; propionyl-CoA/long-chain acyl-CoA carboxylase carboxyl transferase subunit: KV110_06375.
2. (S)-Methylmalonyl-CoA => (R)-Methylmalonyl-CoA. (R)-Methylmalonyl-CoA <=> (S)-Methylmalonyl-CoA (R02765, EC 5.1.99.1). Catalysed by methylmalonyl-CoA/ethylmalonyl-CoA epimerase: mce (KV110_06935).
3. (R)-Methylmalonyl-CoA <=> Succinyl-CoA (R00833, EC 5.4.99.2). Catalysed by methylmalonyl-CoA mutase: KV110_20130, scpA (KV110_20135).

[Further reactions]
Acetyl-CoA => Acetoacetyl-CoA. 2 Acetyl-CoA <=> CoA + Acetoacetyl-CoA (R00238, EC 2.3.1.9). Catalysed by acetyl-CoA C-acetyltransferase: KV110_03130, KV110_03185, KV110_03205, KV110_01930, KV110_06940, KV110_13370, KV110_13380, KV110_13600, KV110_23000, KV110_32360, KV110_35560, KV110_39685, KV110_39940, KV110_40870.
(2S)-Ethylmalonyl-CoA <=> (2R)-Ethylmalonyl-CoA (R09979, EC 5.1.99.1). Catalysed by methylmalonyl-CoA/ethylmalonyl-CoA epimerase: mce.
D-Ribulose 1,5-bisphosphate => 2-Phosphoglycolate + 3-Phospho-D-glycerate. D-Ribulose 1,5-bisphosphate + Oxygen <=> 3-Phospho-D-glycerate + 2-Phosphoglycolate (R03140, EC 4.1.1.39). Catalysed by ribulose-bisphosphate carboxylase large chain: KV110_21100; ribulose-bisphosphate carboxylase small chain: KV110_21105.
2-Phosphoglycolate => Glycolate. 2-Phosphoglycolate + H2O <=> Glycolate + Orthophosphate (R01334, EC 3.1.3.18). Catalysed by phosphoglycolate phosphatase: KV110_21330.
Glycolate + Oxygen <=> Glyoxylate + Hydrogen peroxide (R00475, EC 1.1.3.15). Catalysed by glycolate dehydrogenase FAD-linked subunit: KV110_06440.
Hydrogen peroxide => Oxygen. 2 Hydrogen peroxide <=> Oxygen + 2 H2O (R00009, EC 1.11.1.6). Catalysed by catalase: KV110_02220, KV110_13845.
Glycine => L-Serine. 5,10-Methylenetetrahydrofolate + Glycine + H2O <=> Tetrahydrofolate + L-Serine (R00945, EC 2.1.2.1). Catalysed by glycine hydroxymethyltransferase: KV110_35405.
Glycine => Ammonia. Glycine + Tetrahydrofolate + NAD+ <=> 5,10-Methylenetetrahydrofolate + Ammonia + CO2 + NADH + H+ (R01221, EC 1.4.1.27). Catalysed by glycine cleavage system P protein (glycine dehydrogenase): gcvP (KV110_19870); dihydrolipoyl dehydrogenase: lpdA (KV110_38660); glycine cleavage system T protein (aminomethyltransferase): gcvT (KV110_11325); glycine cleavage system H protein: gcvH (KV110_19845).
Glyoxylate => 2-Hydroxy-3-oxopropanoate. 2 Glyoxylate <=> 2-Hydroxy-3-oxopropanoate + CO2 (R00013, EC 4.1.1.47). Catalysed by tartronate-semialdehyde synthase: gcl (KV110_18230).
Oxalate => Formate. Oxalate <=> Formate + CO2 (R00522, EC 4.1.1.2). Catalysed by oxalate decarboxylase: KV110_13890.
2-Oxoglutarate + Glyoxylate => 2-Hydroxy-3-oxoadipate. 2-Hydroxy-3-oxoadipate + CO2 <=> 2-Oxoglutarate + Glyoxylate (R00474, EC 2.2.1.5). Catalysed by multifunctional 2-oxoglutarate metabolism enzyme: KV110_34565.
Glycolate => Glyoxylate. Glycolate + Acceptor <=> Glyoxylate + Reduced acceptor (R00476, EC 1.1.99.14). Catalysed by glycolate dehydrogenase FAD-linked subunit: KV110_06440.
L-Glutamate => L-Glutamine. ATP + L-Glutamate + Ammonia <=> ADP + Orthophosphate + L-Glutamine (R00253, EC 6.3.1.2). Catalysed by glutamine synthetase: KV110_09775, KV110_11155, glnA (KV110_11235), glnA (KV110_26025), KV110_31565.
Hydroxypyruvate <=> 2-Hydroxy-3-oxopropanoate (R01394, EC 5.3.1.22). Catalysed by hydroxypyruvate isomerase: KV110_18215.
D-Glycerate <=> 2-Hydroxy-3-oxopropanoate. D-Glycerate + NAD+ <=> 2-Hydroxy-3-oxopropanoate + NADH + H+ (R01745, EC 1.1.1.60). Catalysed by 2-hydroxy-3-oxopropionate reductase: KV110_18220.
D-Glycerate <=> 2-Hydroxy-3-oxopropanoate. D-Glycerate + NADP+ <=> 2-Hydroxy-3-oxopropanoate + NADPH + H+ (R01747, EC 1.1.1.60). Catalysed by 2-hydroxy-3-oxopropionate reductase: KV110_18220.
D-Glycerate => 2-Phospho-D-glycerate. D-Glycerate + ATP <=> 2-Phospho-D-glycerate + ADP (R08572, EC 2.7.1.165). Catalysed by glycerate 2-kinase: KV110_18235, KV110_18265, KV110_40160.
Acetate => Acetyl-CoA. ATP + Acetate + CoA <=> AMP + Diphosphate + Acetyl-CoA (R00235, EC 6.2.1.1). Catalysed by acetyl-CoA synthetase: acs (KV110_02375), acs (KV110_11925).
4-Hydroxy-2-oxoglutarate <=> Pyruvate + Glyoxylate (R00470, EC 4.1.3.42). Catalysed by 2-dehydro-3-deoxyphosphogluconate aldolase / (4S)-4-hydroxy-2-oxoglutarate aldolase: KV110_12835.
N-Formylderivatives => Formate. Formamide + H2O <=> Formate + Ammonia (R00524, EC 3.5.1.49). Catalysed by formamidase: KV110_34380.
N-Formylderivatives => Formate. 10-Formyltetrahydrofolate + H2O <=> Formate + Tetrahydrofolate (R00944, EC 3.5.1.10). Catalysed by formyltetrahydrofolate deformylase: purU (KV110_38200).
meso-Tartaric acid <=> 2-Hydroxy-3-oxosuccinate. meso-Tartaric acid + NAD+ <=> 2-Hydroxy-3-oxosuccinate + NADH + H+ (R02545, EC 1.1.1.93). Catalysed by tartrate dehydrogenase/decarboxylase / D-malate dehydrogenase: KV110_18275.
(R,R)-Tartaric acid <=> 2-Hydroxy-3-oxosuccinate. (R,R)-Tartaric acid + NAD+ <=> 2-Hydroxy-3-oxosuccinate + NADH + H+ (R06180, EC 1.1.1.93). Catalysed by tartrate dehydrogenase/decarboxylase / D-malate dehydrogenase: KV110_18275.

Name of this pathway: Glyoxylate and dicarboxylate metabolism - Nocardia iowensis
KEGG pathway nie00630
Class: Metabolism > Carbohydrate metabolism

[Modules complete in this genome]
Glyoxylate cycle (M00012)
Propanoyl-CoA metabolism, propanoyl-CoA => succinyl-CoA (M00741)
Glycine cleavage system (M00621)
